Organism: Edaphosphingomonas haloaromaticamans. Proteins placed by automatic annotation (unreviewed entries).

Sub-pathway: L-seryl-tRNA(Sec) from L-serine and tRNA(Sec)
Step 1 of 1: serine--tRNA ligase (EC 6.1.1.11). Genes: serS (BHE75_01741, A0A1S1HD60)
  tRNA(Sec) + L-serine + ATP = L-seryl-tRNA(Sec) + AMP + diphosphate + H(+) [RHEA:42580]
  tRNA(Ser) + L-serine + ATP = L-seryl-tRNA(Ser) + AMP + diphosphate + H(+) [RHEA:12292]

Pathway: selenocysteinyl-tRNA(Sec) biosynthesis (aminoacyl-trna biosynthesis) in Edaphosphingomonas haloaromaticamans.
